TRNA-queuosine biosynthesis in Acinetobacter colistiniresistens

Class: tRNA modification. Proteins placed by automatic annotation (unreviewed entries).

Member: preQ1 synthase (EC 1.7.1.13). Genes: queF (F889_02499, N9QUT4)
  7-aminomethyl-7-carbaguanine + 2 NADP(+) = 7-cyano-7-carbaguanine + 2 NADPH + 3 H(+) [RHEA:13409]
Member: tRNA-guanosine(34) preQ1 transglycosylase (EC 2.4.2.29). Genes: tgt (F889_00056, N9R389)
  7-aminomethyl-7-carbaguanine + guanosine(34) in tRNA = 7-aminomethyl-7-carbaguanosine(34) in tRNA + guanine [RHEA:24104]
Member: S-adenosylmethionine:tRNA ribosyltransferase-isomerase (EC 2.4.99.17). Genes: queA (F889_00059, N9PTD2)
  7-aminomethyl-7-carbaguanosine(34) in tRNA + S-adenosyl-L-methionine = epoxyqueuosine(34) in tRNA + adenine + L-methionine + 2 H(+) [RHEA:32155]
Member: epoxyqueuosine reductase (EC 1.17.99.6). Genes: queH (F889_02617, N9PKH2), queG (F889_01010, N9R872)
  epoxyqueuosine(34) in tRNA + AH2 = queuosine(34) in tRNA + A + H2O [RHEA:32159]
